LPS lipid A biosynthesis in Crenobacter luteus

Class: Bacterial outer membrane biogenesis. Proteins placed by automatic annotation (unreviewed entries).

Member: glucosamine-1-phosphate N-acetyltransferase (EC 2.3.1.157); UDP-N-acetylglucosamine diphosphorylase (EC 2.7.7.23). Genes: glmU (AVW16_08450, A0A163CZT4)
  alpha-D-glucosamine 1-phosphate + acetyl-CoA = N-acetyl-alpha-D-glucosamine 1-phosphate + CoA + H(+) [RHEA:13725]
  N-acetyl-alpha-D-glucosamine 1-phosphate + UTP + H(+) = UDP-N-acetyl-alpha-D-glucosamine + diphosphate [RHEA:13509]
Member: UDP-3-O-(3-hydroxymyristoyl)glucosamine N-acyltransferase (EC 2.3.1.191). Genes: lpxD (AVW16_05360, A0A161SKQ7)
  a UDP-3-O-[(3R)-3-hydroxyacyl]-alpha-D-glucosamine + a (3R)-hydroxyacyl-[ACP] = a UDP-2-N,3-O-bis[(3R)-3-hydroxyacyl]-alpha-D-glucosamine + holo-[ACP] + H(+) [RHEA:53836]
Member: lipid-A-disaccharide synthase (EC 2.4.1.182). Genes: lpxB (AVW16_05345, A0A163DLB5)
  a lipid X + a UDP-2-N,3-O-bis[(3R)-3-hydroxyacyl]-alpha-D-glucosamine = a lipid A disaccharide + UDP + H(+) [RHEA:67828]
